Organism: Fragaria vesca
Source: MapMan bin assignment (PLAZA 5.0)

Genes assigned to this bin (42):
FvH4_1g14540, FvH4_2g35051, FvH4_2g35060, FvH4_2g40520, FvH4_3g09860, FvH4_3g10281, FvH4_3g10284, FvH4_3g10285, FvH4_3g10286, FvH4_3g10340, FvH4_3g10350, FvH4_3g10360, FvH4_3g10390, FvH4_3g10412, FvH4_3g10463, FvH4_3g10470, FvH4_3g10530, FvH4_3g10540, FvH4_3g10610, FvH4_3g10611, FvH4_3g11730, FvH4_3g24040, FvH4_3g35290, FvH4_5g06860, FvH4_6g07040,
FvH4_6g15920, FvH4_6g17330, FvH4_6g37660, FvH4_6g37670, FvH4_6g37710, FvH4_6g38990, FvH4_6g39000, FvH4_6g39020, FvH4_6g39031, FvH4_6g39032, FvH4_6g53140, FvH4_7g23160, FvH4_7g23250, FvH4_7g23370, FvH4_7g31880, FvH4_7g31910, FvH4_7g31920

MapMan bin: Protein modification > phosphorylation > TKL protein kinase superfamily > protein kinase (WAK/WAKL)
Identifier: 18.4.1.25
Parent bin: Protein modification > phosphorylation > TKL protein kinase superfamily
